# ABC transporters - Biomphalaria glabrata (bloodfluke planorb)
KEGG pathway bgt02010
Organism: Biomphalaria glabrata (bloodfluke planorb) (Eukaryotes > Animals > other Protostomes > Mollusks)
Derived from the reference map by orthology, which does not show that the pathway is active here.
Only part of this genome's gene assignments is listed here.
Class: Environmental Information Processing > Membrane transport

[Genes]
106075114: ATP-binding cassette sub-family C member 9-like [K05032]
106070643: ATP-binding cassette sub-family A member 1-like [K05641]
106073553: LOW QUALITY PROTEIN: ATP-binding cassette sub-family A member 2-like [K05642]
106053561: ATP-binding cassette sub-family A member 3-like [K05643]
106053598: ATP-binding cassette sub-family A member 3-like [K05643]
106054527: LOW QUALITY PROTEIN: ATP-binding cassette sub-family A member 3-like [K05643]
106072029: ATP-binding cassette sub-family A member 3-like isoform X1 [K05643]
106074331: ATP-binding cassette sub-family A member 3-like [K05643]
106078816: ATP-binding cassette sub-family A member 3-like [K05643]
106056249: ATP-binding cassette sub-family A member 5-like isoform X1 [K05648]
106054472: ATP-binding cassette sub-family B member 8, mitochondrial-like [K05655]
106071249: ATP-binding cassette sub-family B member 10, mitochondrial-like [K05657]
106064916: multidrug resistance protein 1-like [K05658; EC 7.6.2.2]
106073826: multidrug resistance protein 1-like [K05658; EC 7.6.2.2]
106073827: LOW QUALITY PROTEIN: multidrug resistance protein 1-like [K05658; EC 7.6.2.2]
106077967: multidrug resistance protein 1A-like [K05658; EC 7.6.2.2]
106052752: ATP-binding cassette sub-family B member 6, mitochondrial-like [K05661]
106052755: ATP-binding cassette sub-family B member 6, mitochondrial-like [K05661]
106067244: ATP-binding cassette sub-family B member 7, mitochondrial-like [K05662]
106051830: multidrug resistance-associated protein 1-like isoform X1 [K05665; EC 7.6.2.3]
106053410: multidrug resistance-associated protein 1-like isoform X1 [K05665; EC 7.6.2.3]
106055337: multidrug resistance-associated protein 1-like [K05665; EC 7.6.2.3]
106057452: multidrug resistance-associated protein 1-like [K05665; EC 7.6.2.3]
106060815: multidrug resistance-associated protein 1-like isoform X1 [K05665; EC 7.6.2.3]
106060817: multidrug resistance-associated protein 1-like [K05665; EC 7.6.2.3]
106072781: multidrug resistance-associated protein 1-like [K05665; EC 7.6.2.3]
106073433: multidrug resistance-associated protein 1-like [K05665; EC 7.6.2.3]
106078860: LOW QUALITY PROTEIN: multidrug resistance-associated protein 1-like [K05665; EC 7.6.2.3]
106055336: canalicular multispecific organic anion transporter 1-like [K05666]
106055334: multidrug resistance-associated protein 1-like [K05667]
106058874: multidrug resistance-associated protein 1-like [K05667]
106068717: multidrug resistance-associated protein 1-like [K05667]
106069554: LOW QUALITY PROTEIN: multidrug resistance-associated protein 1-like [K05667]
106055685: multidrug resistance-associated protein 5-like [K05668]
106055692: multidrug resistance-associated protein 5-like [K05668]
106071229: multidrug resistance-associated protein 5-like [K05668]
106061294: multidrug resistance-associated protein 4-like isoform X1 [K05673]
106061455: multidrug resistance-associated protein 4-like [K05673]
106062148: multidrug resistance-associated protein 4-like [K05673]
106057128: multidrug resistance-associated protein 7-like [K05674]
106054076: ATP-binding cassette sub-family D member 2-like [K05676; EC 7.6.2.4]
106073788: ATP-binding cassette sub-family D member 3-like [K05677; EC 7.6.2.4]
106055202: ATP-binding cassette sub-family G member 1-like isoform X1 [K05679]
106050957: ATP-binding cassette sub-family G member 2-like isoform X1 [K05681]
106074089: ATP-binding cassette sub-family G member 2-like [K05681]
106074097: ATP-binding cassette sub-family G member 2-like [K05681]
106076353: ATP-binding cassette sub-family G member 2-like [K05681]
106071154: ATP-binding cassette sub-family G member 5-like [K05683]
106066988: ATP-binding cassette sub-family G member 8-like [K05684]
